Tryptophan metabolism - Segniliparus rotundus
KEGG pathway srt00380
Organism: Segniliparus rotundus (Prokaryotes > Bacteria > Actinomycetota > Segniliparus)
Genes are placed on KEGG's reference pathway by orthology. The organism may not use every step.
Class: Metabolism > Amino acid metabolism

Reactions
  3-Hydroxyanthranilate => Cinnavalininate. 2 3-Hydroxyanthranilate + 4 Oxygen <=> Cinnavalininate + 2 Superoxide + 2 Hydrogen peroxide + 2 H+ (R02670, EC 1.11.1.6). Catalysed by catalase: Srot_2559, Srot_2624.
  Indole-3-acetaldehyde => Indole-3-acetate. Indole-3-acetaldehyde + NAD+ + H2O <=> Indole-3-acetate + NADH + H+ (R02678, EC 1.2.1.3). Catalysed by aldehyde dehydrogenase (NAD+): Srot_1892.
  (Indol-3-yl)acetamide => Indole-3-acetate. (Indol-3-yl)acetamide + H2O <=> Indole-3-acetate + Ammonia (R03096, EC 3.5.1.4). Catalysed by amidase: Srot_2723.
  2-Oxoadipate => Glutaryl-CoA. 2-Oxoadipate + CoA + NAD+ <=> Glutaryl-CoA + CO2 + NADH + H+ (R01933, EC 1.2.1.-). Catalysed by dihydrolipoyl dehydrogenase: Srot_1984.
  Crotonoyl-CoA => (S)-3-Hydroxybutanoyl-CoA. (S)-3-Hydroxybutanoyl-CoA <=> Crotonoyl-CoA + H2O (R03026, EC 4.2.1.17). Catalysed by enoyl-CoA hydratase: Srot_1373; 3-hydroxyacyl-CoA dehydrogenase / enoyl-CoA hydratase / 3-hydroxybutyryl-CoA epimerase: Srot_2536.
  (S)-3-Hydroxybutanoyl-CoA => Acetoacetyl-CoA. (S)-3-Hydroxybutanoyl-CoA + NAD+ <=> Acetoacetyl-CoA + NADH + H+ (R01975, EC 1.1.1.35). Catalysed by 3-hydroxyacyl-CoA dehydrogenase / enoyl-CoA hydratase / 3-hydroxybutyryl-CoA epimerase: Srot_2536.
  Acetoacetyl-CoA => Acetyl-CoA. 2 Acetyl-CoA <=> CoA + Acetoacetyl-CoA (R00238, EC 2.3.1.9). Catalysed by acetyl-CoA C-acetyltransferase: Srot_0579, Srot_2160, Srot_2537.
  5-Hydroxyindoleacetaldehyde => 5-Hydroxyindoleacetate. 5-Hydroxyindoleacetaldehyde + NAD+ + H2O <=> 5-Hydroxyindoleacetate + H+ + NADH (R04903, EC 1.2.1.3). Catalysed by aldehyde dehydrogenase (NAD+): Srot_1892.

Compounds on the reference map, across all species
Acetyl-CoA; L-Tryptophan; Anthranilate; 2-Oxoadipate; L-Kynurenine; Indolepyruvate; Acetoacetyl-CoA; Tryptamine; Indole; Glutaryl-CoA; 3-Hydroxyanthranilate; Indole-3-acetaldehyde; 5-Hydroxy-L-tryptophan; Serotonin; Crotonoyl-CoA; Indole-3-acetate; Indole-3-ethanol; N-Acetylserotonin; 7,8-Dihydroxykynurenate; (S)-3-Hydroxybutanoyl-CoA; 7,8-Dihydro-7,8-dihydroxykynurenate; 4-(2-Aminophenyl)-2,4-dioxobutanoate; Melatonin; 4-Hydroxy-2-quinolinecarboxylic acid; 2-Aminophenol; 2-Aminophenoxazin-3-one; N-Acetylisatin; 2-Aminomuconate; N-Acetylindoxyl; Xanthurenic acid; (Indol-3-yl)acetamide; L-Formylkynurenine; 2,3-Dihydroxyindole; Indole-3-acetaldehyde oxime; 3-Indoleacetonitrile; 3-Hydroxy-L-kynurenine; (Indol-3-yl)glycolaldehyde; gamma-Oxalocrotonate; 2-Formylaminobenzaldehyde; Quinolinate; 2-Aminomuconate semialdehyde; 2-Amino-3-carboxymuconate semialdehyde; 5-Hydroxyindoleacetaldehyde; 5-Hydroxyindoleacetate; 3-Hydroxykynurenamine; 4,8-Dihydroxyquinoline; 5-Hydroxykynurenamine; 4,6-Dihydroxyquinoline; Cinnavalininate; 5-(3'-Carboxy-3'-oxopropenyl)-4,6-dihydroxypicolinate; Formyl-N-acetyl-5-methoxykynurenamine; 6-Hydroxymelatonin; 3-Methylindolepyruvate; 4-(2-Amino-3-hydroxyphenyl)-2,4-dioxobutanoate; 5-Hydroxyindolepyruvate; Formyl-5-hydroxykynurenamine; 5-Hydroxy-N-formylkynurenine; 5-Hydroxykynurenine; 4-(2-Amino-5-hydroxyphenyl)-2,4-dioxobutanoate; Formylanthranilate; 5-(2'-Formylethyl)-4,6-dihydroxypicolinate; 5-(2'-Carboxyethyl)-4,6-dihydroxypicolinate; 5-(3'-Carboxy-3'-oxopropyl)-4,6-dihydroxypicolinate; Indoxyl; 5-Methoxytryptamine; 5-Methoxyindoleacetate; 6-Hydroxykynurenate; 8-Methoxykynurenate; 3-Methoxyanthranilate; 5-Hydroxyindoleacetylglycine; 3-Methyldioxyindole; 2-Formaminobenzoylacetate; Glucobrassicin; N-Methylserotonin; N-Methyltryptamine; Skatole; Picolinic acid; Indolylmethylthiohydroximate; Indolylmethyl-desulfoglucosinolate; S-(Indolylmethylthiohydroximoyl)-L-cysteine; N-Hydroxyl-tryptamine; (R)-(Indol-3-yl)lactate; 2-Oxoindole-3-acetate

Related pathways
  Glycolysis / Gluconeogenesis; Benzoate degradation; Phenylalanine, tyrosine and tryptophan biosynthesis; Aminobenzoate degradation; Nicotinate and nicotinamide metabolism
